L-proline biosynthesis in Scandinavium goeteborgense

Class: Amino-acid biosynthesis. Proteins placed by automatic annotation (unreviewed entries).

Sub-pathway: L-glutamate 5-semialdehyde from L-glutamate
Step 1 of 2: glutamate 5-kinase (EC 2.7.2.11). Genes: proB (EC847_11169, A0A4R6EDY4)
  L-glutamate + ATP = L-glutamyl 5-phosphate + ADP [RHEA:14877]
Step 2 of 2: glutamate-5-semialdehyde dehydrogenase (EC 1.2.1.41). Genes: proA (EC847_11168, A0A4R6EE05)
  L-glutamate 5-semialdehyde + phosphate + NADP(+) = L-glutamyl 5-phosphate + NADPH + H(+) [RHEA:19541]

Sub-pathway: L-proline from L-glutamate 5-semialdehyde
Step 1 of 1: pyrroline-5-carboxylate reductase (EC 1.5.1.2). Genes: proC (EC847_11135, A0A4R6EDW4)
  L-proline + NAD(+) = (S)-1-pyrroline-5-carboxylate + NADH + 2 H(+) [RHEA:14105]
  L-proline + NADP(+) = (S)-1-pyrroline-5-carboxylate + NADPH + 2 H(+) [RHEA:14109]
